Organism: Sphingorhabdus pulchriflava. Proteins placed by automatic annotation (unreviewed entries).

Sub-pathway: isocitrate from oxaloacetate
Step 1 of 2: citrate synthase (unknown stereospecificity) (EC 2.3.3.16); citrate (Si)-synthase (EC 2.3.3.1). Genes: DXH95_05980 (A0A371BHT6)
  oxaloacetate + acetyl-CoA + H2O = citrate + CoA + H(+) [RHEA:16845]
Step 2 of 2: aconitate hydratase (EC 4.2.1.3); 2-methylisocitrate dehydratase (EC 4.2.1.99). Genes: acnA (DXH95_10125, A0A371BJ97)
  citrate = D-threo-isocitrate [RHEA:10336]
  (2S,3R)-3-hydroxybutane-1,2,3-tricarboxylate = 2-methyl-cis-aconitate + H2O [RHEA:17941]

Sub-pathway: succinate from succinyl-CoA (ligase route)
Step 1 of 1: succinate--CoA ligase (ADP-forming) (EC 6.2.1.5); succinate--CoA ligase (GDP-forming) (EC 6.2.1.4). Genes: sucD (DXH95_10925, A0A371B4M1)
  succinate + ATP + CoA = succinyl-CoA + ADP + phosphate [RHEA:17661]
  GTP + succinate + CoA = succinyl-CoA + GDP + phosphate [RHEA:22120]
Step 1 of 1: succinate--CoA ligase (ADP-forming) (EC 6.2.1.5); succinate--CoA ligase (GDP-forming) (EC 6.2.1.4); malate--CoA ligase (EC 6.2.1.9). Genes: sucC (DXH95_12480, A0A371B5C8)
  succinate + ATP + CoA = succinyl-CoA + ADP + phosphate [RHEA:17661]
  GTP + succinate + CoA = succinyl-CoA + GDP + phosphate [RHEA:22120]
  (S)-malate + ATP + CoA = (S)-malyl-CoA + ADP + phosphate [RHEA:26193]

Sub-pathway: fumarate from succinate (eukaryal route)
Step 1 of 1: succinate dehydrogenase (EC 1.3.5.1). Genes: DXH95_10895 (A0A371B4F3), DXH95_06500 (A0A371BI32)
  a quinone + succinate = fumarate + a quinol [RHEA:40523]

Sub-pathway: (S)-malate from fumarate
Step 1 of 1: fumarate hydratase (EC 4.2.1.2). Genes: fumC (DXH95_10305, A0A371BJD1)
  (S)-malate = fumarate + H2O [RHEA:12460]

Not placed at a step:
Other members. Genes: sdhD (DXH95_06505, A0A371BHF1)

Pathway: tricarboxylic acid cycle (carbohydrate metabolism) in Sphingorhabdus pulchriflava.
